MapMan bin: Solute transport
Species: Olea europaea
Database: MapMan bin assignment (PLAZA 5.0)
Identifier: 24
Child terms with annotated genes: Solute transport > primary active transport (241); Solute transport > carrier-mediated transport (1054); Solute transport > channels (252); Solute transport > porins (16)

Solute transport > primary active transport (241):
Oeu029117.1, Oeu049636.1, Oeu004661.1, Oeu056056.1, Oeu044761.1, Oeu045345.1, Oeu032635.1, Oeu058117.1, Oeu002402.1, Oeu035449.1, Oeu062271.1, Oeu062388.1, Oeu060937.1, Oeu062925.1, Oeu029911.1, Oeu027994.1, Oeu055944.1, Oeu014242.2, Oeu020156.3, Oeu012388.2, Oeu000247.4, Oeu024851.1, Oeu041445.1, Oeu024309.1, Oeu053607.1,
Oeu036933.1, Oeu039535.2, Oeu022415.1, Oeu005591.1, Oeu033847.1, Oeu059861.1, Oeu052328.1, Oeu039976.1, Oeu040946.1, Oeu030558.1, Oeu009074.1, Oeu026789.1, Oeu005063.1, Oeu052329.1, Oeu053077.1, Oeu000893.2, Oeu044063.4, Oeu004990.1, Oeu034205.1, Oeu009479.1, Oeu004662.1, Oeu003027.1, Oeu020157.1, Oeu017301.1, Oeu044399.1,
Oeu005622.1, Oeu050217.1, Oeu030169.1, Oeu017888.1, Oeu054550.1, Oeu018177.1, Oeu040994.2, Oeu050468.1, Oeu021531.1, Oeu042974.1, Oeu005301.1, Oeu011715.3, Oeu001186.1, Oeu046236.1, Oeu045184.1, Oeu060591.1, Oeu007683.1, Oeu042717.1, Oeu006914.1, Oeu064182.1, Oeu060658.1, Oeu053178.1, Oeu047751.2, Oeu052585.1, Oeu057200.2,
Oeu023112.1, Oeu023610.1, Oeu017930.1, Oeu011055.4, Oeu002547.1, Oeu041429.1, Oeu038382.1, Oeu050223.1, Oeu040993.2, Oeu050196.1, Oeu024215.1, Oeu058673.1, Oeu007041.1, Oeu040991.1, Oeu032633.1, Oeu022097.1, Oeu062305.1, Oeu044341.1, Oeu021212.1, Oeu029878.3, Oeu015541.1, Oeu051121.1, Oeu058121.1, Oeu048560.2, Oeu062031.1,
Oeu061975.1, Oeu042525.1, Oeu059127.1, Oeu027780.1, Oeu047051.1, Oeu009278.1, Oeu043943.2, Oeu032441.3, Oeu013303.1, Oeu006481.1, Oeu034358.1, Oeu030735.1, Oeu058955.2, Oeu048995.1, Oeu013258.1, Oeu017915.1, Oeu059482.1, Oeu026569.1, Oeu035164.1, Oeu013257.1, Oeu061305.1, Oeu007828.1, Oeu041092.2, Oeu056625.1, Oeu019107.1,
Oeu013314.1, Oeu032822.1, Oeu059707.1, Oeu015516.2, Oeu042716.1, Oeu024122.1, Oeu024114.1, Oeu013058.1, Oeu044759.1, Oeu037177.1, Oeu042879.1, Oeu059485.1, Oeu058278.3, Oeu032534.1, Oeu049461.1, Oeu058472.2, Oeu044196.1, Oeu044191.1, Oeu007473.1, Oeu017931.1, Oeu058293.1, Oeu059592.1, Oeu030385.1, Oeu044498.2, Oeu044661.1,
Oeu004714.1, Oeu008945.1, Oeu004349.1, Oeu044544.2, Oeu052892.1, Oeu002886.1, Oeu004991.1, Oeu049262.1, Oeu033846.1, Oeu027357.2, Oeu019803.1, Oeu030171.1, Oeu007990.1, Oeu060784.1, Oeu038373.4, Oeu025773.1, Oeu032729.1, Oeu060255.1, Oeu015439.4, Oeu063230.2, Oeu041093.1, Oeu016977.2, Oeu020584.2, Oeu025999.1, Oeu024852.1,
Oeu000485.1, Oeu009918.2, Oeu034744.1, Oeu032121.1, Oeu064072.1, Oeu052587.2, Oeu019637.1, Oeu007215.1, Oeu032704.1, Oeu025691.2, Oeu035416.2, Oeu024011.4, Oeu060118.1, Oeu045027.1, Oeu008606.1, Oeu063365.1, Oeu058077.1, Oeu044492.1, Oeu044397.1, Oeu008520.1, Oeu011510.2, Oeu002793.1, Oeu049382.2, Oeu037145.1, Oeu047052.3,
Oeu027838.1, Oeu003342.1, Oeu017300.1, Oeu001224.1, Oeu013970.2, Oeu000528.1, Oeu047984.1, Oeu007353.1, Oeu038935.1, Oeu032511.1, Oeu004808.2, Oeu004659.1, Oeu042080.1, Oeu050227.1, Oeu005470.2, Oeu062389.1, Oeu010051.2, Oeu047858.1, Oeu053681.1, Oeu060924.1, Oeu042382.1, Oeu020819.1, Oeu003052.2, Oeu020517.1, Oeu023896.3,
Oeu034745.1, Oeu053660.3, Oeu015554.3, Oeu054126.3, Oeu038196.1, Oeu029604.1, Oeu052308.2, Oeu009803.1, Oeu014082.1, Oeu029184.2, Oeu014265.1, Oeu019837.1, Oeu014854.1, Oeu034556.1, Oeu052086.1, Oeu031738.1

Solute transport > carrier-mediated transport (1054):
Oeu033078.1, Oeu018375.1, Oeu014663.1, Oeu061403.1, Oeu034017.1, Oeu061371.1, Oeu058890.1, Oeu033069.1, Oeu001633.1, Oeu003932.1, Oeu052834.1, Oeu043732.1, Oeu012154.1, Oeu001534.1, Oeu017011.1, Oeu053389.1, Oeu010998.1, Oeu002883.1, Oeu007602.1, Oeu061894.1, Oeu012207.1, Oeu050038.1, Oeu005455.1, Oeu015087.1, Oeu024622.1,
Oeu027199.1, Oeu034472.2, Oeu021581.1, Oeu062728.1, Oeu042322.2, Oeu022634.1, Oeu001674.1, Oeu000887.1, Oeu037549.1, Oeu036531.1, Oeu040558.1, Oeu040423.1, Oeu005673.1, Oeu022803.1, Oeu018247.1, Oeu064671.1, Oeu019025.1, Oeu053406.4, Oeu033158.1, Oeu020037.1, Oeu054170.1, Oeu054390.2, Oeu064440.1, Oeu055821.2, Oeu044945.3,
Oeu023434.1, Oeu012184.1, Oeu029310.2, Oeu056190.2, Oeu021967.1, Oeu045998.1, Oeu053524.1, Oeu036966.3, Oeu015023.1, Oeu009520.1, Oeu049006.1, Oeu041862.2, Oeu008500.1, Oeu056940.1, Oeu059879.1, Oeu044934.1, Oeu030405.1, Oeu017782.2, Oeu034515.1, Oeu046036.1, Oeu021832.1, Oeu005706.1, Oeu004533.2, Oeu048728.1, Oeu011263.1,
Oeu033109.1, Oeu063286.1, Oeu014460.1, Oeu009201.1, Oeu019742.1, Oeu003119.2, Oeu064615.1, Oeu010620.1, Oeu059455.1, Oeu049275.1, Oeu048406.1, Oeu037393.1, Oeu045732.1, Oeu055850.1, Oeu030790.2, Oeu000658.1, Oeu044607.1, Oeu023556.2, Oeu003540.1, Oeu016134.1, Oeu001839.1, Oeu061048.2, Oeu050891.1, Oeu055171.1, Oeu025913.1,
Oeu051949.2, Oeu020093.1, Oeu058473.1, Oeu001581.1, Oeu043982.1, Oeu037548.1, Oeu039191.1, Oeu021402.1, Oeu010038.1, Oeu017791.1, Oeu047426.1, Oeu001392.2, Oeu036329.1, Oeu025469.1, Oeu031154.1, Oeu002558.1, Oeu055928.1, Oeu029538.1, Oeu045101.2, Oeu050822.1, Oeu013473.1, Oeu032372.2, Oeu061124.1, Oeu026693.1, Oeu021069.1,
Oeu045541.1, Oeu007496.1, Oeu051871.1, Oeu021882.1, Oeu000656.1, Oeu033135.1, Oeu022469.1, Oeu044236.1, Oeu032693.1, Oeu044968.1, Oeu056227.1, Oeu005928.1, Oeu032566.1, Oeu034302.1, Oeu043309.2, Oeu028540.1, Oeu051955.1, Oeu042042.1, Oeu003427.1, Oeu057919.1, Oeu006412.1, Oeu017871.1, Oeu009656.1, Oeu035762.1, Oeu010145.1,
Oeu006391.3, Oeu039533.1, Oeu029452.1, Oeu064638.1, Oeu013154.2, Oeu048416.1, Oeu055953.3, Oeu024980.1, Oeu053589.1, Oeu039941.1, Oeu024420.1, Oeu028511.1, Oeu022480.1, Oeu044952.2, Oeu002173.1, Oeu045373.1, Oeu000153.1, Oeu018631.1, Oeu062676.1, Oeu020256.1, Oeu014210.1, Oeu028960.1, Oeu030659.1, Oeu036218.1, Oeu052872.1,
Oeu062054.1, Oeu048663.1, Oeu029652.1, Oeu043874.1, Oeu062661.1, Oeu030754.1, Oeu013612.1, Oeu012927.1, Oeu057293.1, Oeu051230.1, Oeu014713.1, Oeu000756.1, Oeu047072.1, Oeu063945.1, Oeu050440.1, Oeu032158.1, Oeu005419.1, Oeu064636.1, Oeu058830.1, Oeu049220.1, Oeu013799.1, Oeu024335.1, Oeu021646.3, Oeu045514.3, Oeu044954.1,
Oeu012649.1, Oeu060732.1, Oeu042744.1, Oeu027732.1, Oeu012852.1, Oeu028152.1, Oeu029537.1, Oeu050682.2, Oeu029843.1, Oeu064634.1, Oeu046702.1, Oeu030673.1, Oeu028903.1, Oeu023383.1, Oeu060158.1, Oeu005857.1, Oeu034543.3, Oeu062723.1, Oeu049044.1, Oeu063049.1, Oeu030704.1, Oeu044162.1, Oeu017531.1, Oeu000183.1, Oeu013218.1,
Oeu033222.1, Oeu054909.1, Oeu015020.1, Oeu001755.1, Oeu019239.1, Oeu052225.1, Oeu048726.2, Oeu058047.1, Oeu002137.1, Oeu050389.1, Oeu025861.1, Oeu031515.1, Oeu055182.1, Oeu046643.3, Oeu008314.1, Oeu008046.1, Oeu061706.1, Oeu057504.1, Oeu020548.1, Oeu024515.1, Oeu057352.1, Oeu042641.1, Oeu042435.1, Oeu004934.1, Oeu052224.1,
Oeu052426.1, Oeu060848.1, Oeu018827.1, Oeu005998.1, Oeu001687.1, Oeu007848.1, Oeu032474.1, Oeu052309.1, Oeu014458.1, Oeu011023.1, Oeu003385.2, Oeu009156.1, Oeu037928.1, Oeu022172.1, Oeu027266.1, Oeu004089.1, Oeu038984.1, Oeu038726.1, Oeu049584.1, Oeu050429.1, Oeu064718.1, Oeu022832.3, Oeu023672.1, Oeu010015.1, Oeu052934.2,
Oeu062678.1, Oeu001446.1, Oeu012732.2, Oeu000520.1, Oeu046676.1, Oeu017361.2, Oeu046797.1, Oeu060731.1, Oeu041158.1, Oeu033413.1, Oeu055022.1, Oeu037955.2, Oeu061705.1, Oeu016360.1, Oeu038838.2, Oeu004595.1, Oeu020511.2, Oeu045523.2, Oeu027744.2, Oeu012256.1, Oeu000561.1, Oeu005212.1, Oeu012327.1, Oeu032841.1, Oeu021805.1,
Oeu060569.1, Oeu027482.2, Oeu042789.2, Oeu004118.1, Oeu037408.1, Oeu038922.1, Oeu042680.1, Oeu053587.1, Oeu045076.2, Oeu013387.1, Oeu015082.1, Oeu064729.3, Oeu036195.1, Oeu023141.1, Oeu028905.1, Oeu025630.1, Oeu024853.1, Oeu017866.1, Oeu062055.1, Oeu002073.1, Oeu061697.1, Oeu035241.1, Oeu043607.1, Oeu040286.1, Oeu050897.1,
Oeu056811.1, Oeu039534.1, Oeu023197.1, Oeu023582.1, Oeu019226.1, Oeu058682.1, Oeu052302.1, Oeu023546.1, Oeu039549.1, Oeu005925.2, Oeu037243.1, Oeu041983.1, Oeu059053.1, Oeu053327.1, Oeu001496.2, Oeu012926.1, Oeu039785.1, Oeu047082.1, Oeu061119.1, Oeu027277.1, Oeu022636.1, Oeu024514.1, Oeu026119.2, Oeu010317.1, Oeu032296.1,
Oeu006539.1, Oeu001305.1, Oeu029880.4, Oeu029541.1, Oeu044949.1, Oeu033019.1, Oeu021559.1, Oeu043331.1, Oeu006677.1, Oeu059224.1, Oeu020257.1, Oeu022992.2, Oeu011321.1, Oeu011012.1, Oeu008334.2, Oeu027207.1, Oeu046703.1, Oeu053519.2, Oeu055129.1, Oeu057918.1, Oeu048665.1, Oeu025628.1, Oeu053549.4, Oeu020522.2, Oeu056915.2,
Oeu057521.1, Oeu054910.1, Oeu027920.1, Oeu035044.1, Oeu000750.1, Oeu059880.1, Oeu040219.1, Oeu044158.1, Oeu062359.1, Oeu043631.1, Oeu029570.1, Oeu043332.1, Oeu057828.1, Oeu030319.1, Oeu030761.1, Oeu033603.1, Oeu030518.1, Oeu011962.2, Oeu037546.1, Oeu044168.1, Oeu060560.1, Oeu034428.1, Oeu057992.1, Oeu005240.1, Oeu015668.1,
Oeu023065.2, Oeu046385.1, Oeu032143.1, Oeu033079.1, Oeu044933.1, Oeu004271.1, Oeu010397.1, Oeu058763.1, Oeu000652.2, Oeu061632.1, Oeu012328.1, Oeu055127.2, Oeu033230.1, Oeu064905.1, Oeu034469.1, Oeu037040.1, Oeu046231.1, Oeu060419.1, Oeu004671.1, Oeu039793.1, Oeu036886.3, Oeu063617.1, Oeu018397.1, Oeu041932.1, Oeu052424.1,
Oeu030782.1, Oeu045419.1, Oeu007471.1, Oeu058777.1, Oeu014459.1, Oeu059924.1, Oeu000259.1, Oeu015522.1, Oeu001899.1, Oeu027409.1, Oeu051261.1, Oeu045375.1, Oeu015879.1, Oeu055339.1, Oeu044797.1, Oeu029645.1, Oeu037238.1, Oeu026683.2, Oeu002819.1, Oeu039486.1, Oeu016418.1, Oeu037625.1, Oeu004060.1, Oeu044064.2, Oeu000467.1,
Oeu005937.1, Oeu048717.1, Oeu040499.1, Oeu000225.1, Oeu014582.1, Oeu047358.1, Oeu011857.1, Oeu001810.2, Oeu035225.1, Oeu029637.2, Oeu040799.1, Oeu007472.1, Oeu016853.1, Oeu017874.1, Oeu024674.1, Oeu006162.1, Oeu011474.1, Oeu018597.1, Oeu062493.1, Oeu048403.1, Oeu014491.1, Oeu044930.1, Oeu064502.1, Oeu046000.1, Oeu004126.3,
Oeu016883.1, Oeu029772.1, Oeu063321.1, Oeu012731.1, Oeu020491.1, Oeu014759.1, Oeu006374.4, Oeu057764.1, Oeu035594.1, Oeu044940.1, Oeu010608.1, Oeu043296.1, Oeu019534.1, Oeu025234.1, Oeu060600.1, Oeu060300.1, Oeu049291.1, Oeu012329.1, Oeu022014.1, Oeu000280.1, Oeu043268.1, Oeu013189.1, Oeu012600.1, Oeu038630.2, Oeu040803.2,
Oeu021062.1, Oeu041098.1, Oeu053817.2, Oeu052882.4, Oeu022025.1, Oeu006274.1, Oeu058589.3, Oeu005936.1, Oeu040341.1, Oeu016396.1, Oeu034091.1, Oeu061236.1, Oeu005038.1, Oeu044336.1, Oeu017778.1, Oeu043147.1, Oeu050153.1, Oeu058081.4, Oeu026453.1, Oeu043177.1, Oeu007846.2, Oeu058864.1, Oeu062172.2, Oeu016353.1, Oeu031572.1,
Oeu030165.3, Oeu003379.1, Oeu009147.1, Oeu025986.1, Oeu025946.1, Oeu033162.1, Oeu006298.1, Oeu062908.1, Oeu054394.1, Oeu045741.1, Oeu024117.2, Oeu055825.1, Oeu053889.1, Oeu049205.1, Oeu044202.1, Oeu008642.1, Oeu000727.1, Oeu035702.2, Oeu059343.2, Oeu053746.1, Oeu038580.1, Oeu019872.1, Oeu061779.1, Oeu025866.1, Oeu049935.1,
Oeu064680.1, Oeu012878.1, Oeu018404.1, Oeu017360.1, Oeu043150.2, Oeu009098.1, Oeu026574.1, Oeu026259.1, Oeu029719.1, Oeu050390.1, Oeu021070.1, Oeu019748.1, Oeu019988.1, Oeu045236.1, Oeu063873.1, Oeu001688.1, Oeu062916.1, Oeu023742.1, Oeu044935.1, Oeu004135.1, Oeu049352.1, Oeu021620.1, Oeu045169.1, Oeu063256.1, Oeu039775.1,
Oeu060045.1, Oeu038476.1, Oeu012381.3, Oeu060163.2, Oeu054254.1, Oeu046534.2, Oeu020237.1, Oeu064607.2, Oeu018428.1, Oeu064501.1, Oeu058118.1, Oeu058664.1, Oeu050014.1, Oeu041847.1, Oeu009138.1, Oeu000226.1, Oeu062377.1, Oeu029663.1, Oeu054434.1, Oeu063290.1, Oeu028784.1, Oeu002730.1, Oeu050304.1, Oeu020110.1, Oeu059845.1,
Oeu020255.4, Oeu008508.1, Oeu058046.1, Oeu025761.2, Oeu036028.1, Oeu000453.1, Oeu038835.2, Oeu010486.4, Oeu040793.1, Oeu005211.1, Oeu048771.1, Oeu055270.1, Oeu000355.1, Oeu030910.1, Oeu029337.1, Oeu003963.1, Oeu035696.1, Oeu047073.1, Oeu027943.1, Oeu031770.1, Oeu036345.1, Oeu004125.1, Oeu000236.2, Oeu055209.1, Oeu061012.1,
Oeu053704.1, Oeu030753.1, Oeu026926.1, Oeu017269.1, Oeu021549.1, Oeu054512.1, Oeu000223.1, Oeu014675.3, Oeu003996.1, Oeu016125.1, Oeu005207.1, Oeu000468.1, Oeu006569.1, Oeu056714.1, Oeu010262.1, Oeu004525.1, Oeu043318.1, Oeu026149.1, Oeu040210.1, Oeu004760.3, Oeu007165.1, Oeu062663.1, Oeu013274.1, Oeu040001.1, Oeu060195.1,
Oeu029839.1, Oeu032325.1, Oeu001593.1, Oeu035826.1, Oeu029695.1, Oeu042753.1, Oeu062546.1, Oeu060165.1, Oeu026549.1, Oeu044944.1, Oeu030126.1, Oeu059229.1, Oeu029582.1, Oeu050778.1, Oeu049937.1, Oeu048490.1, Oeu062677.1, Oeu041726.1, Oeu000184.1, Oeu036325.1, Oeu047031.1, Oeu019052.1, Oeu025958.1, Oeu008836.1, Oeu044312.3,
Oeu012699.1, Oeu043138.1, Oeu022064.1, Oeu019745.1, Oeu047029.1, Oeu057872.1, Oeu020478.1, Oeu004813.1, Oeu029808.1, Oeu006471.2, Oeu045377.1, Oeu012851.3, Oeu002672.1, Oeu028974.1, Oeu025433.1, Oeu031375.1, Oeu022065.2, Oeu012543.1, Oeu031123.1, Oeu044396.1, Oeu040979.1, Oeu011378.1, Oeu019533.1, Oeu060103.1, Oeu011183.1,
Oeu052785.1, Oeu041891.1, Oeu052427.1, Oeu012455.1, Oeu033641.1, Oeu028840.1, Oeu032371.2, Oeu026017.1, Oeu062526.1, Oeu023410.2, Oeu054182.1, Oeu041378.1, Oeu010146.1, Oeu033338.2, Oeu024067.1, Oeu033461.1, Oeu011336.1, Oeu010743.1, Oeu002028.1, Oeu002899.1, Oeu001058.1, Oeu033902.1, Oeu010706.1, Oeu025909.4, Oeu012370.1,
Oeu008335.1, Oeu058858.1, Oeu030520.1, Oeu033072.1, Oeu038919.1, Oeu044290.1, Oeu032672.1, Oeu062360.1, Oeu063048.1, Oeu021288.1, Oeu015525.1, Oeu014505.2, Oeu044937.1, Oeu022545.1, Oeu025322.2, Oeu051265.1, Oeu061792.2, Oeu009387.1, Oeu046798.1, Oeu064758.1, Oeu051870.1, Oeu023553.3, Oeu038629.1, Oeu035856.1, Oeu039003.2,
Oeu025681.1, Oeu023528.2, Oeu046053.1, Oeu041008.1, Oeu006452.1, Oeu017286.1, Oeu025798.2, Oeu055172.1, Oeu020120.2, Oeu060607.1, Oeu007587.1, Oeu003553.1, Oeu031149.1, Oeu001745.1, Oeu030470.1, Oeu029461.1, Oeu010744.3, Oeu035010.1, Oeu046002.2, Oeu020946.1, Oeu045938.1, Oeu006375.1, Oeu013691.1, Oeu049183.1, Oeu060526.1,
Oeu026143.1, Oeu053115.1, Oeu027945.1, Oeu019530.1, Oeu043614.1, Oeu035739.1, Oeu040596.1, Oeu015769.1, Oeu016619.1, Oeu011824.2, Oeu004330.1, Oeu025092.1, Oeu051788.2, Oeu004723.1, Oeu054544.1, Oeu055873.2, Oeu063254.1, Oeu012648.1, Oeu052544.1, Oeu025276.1, Oeu021754.1, Oeu045102.5, Oeu012219.1, Oeu062880.2, Oeu029539.1,
Oeu016786.1, Oeu015327.1, Oeu026144.1, Oeu004272.1, Oeu029583.1, Oeu010655.2, Oeu003544.1, Oeu042231.1, Oeu019682.1, Oeu049276.1, Oeu017984.1, Oeu003266.3, Oeu010316.1, Oeu015186.1, Oeu009711.1, Oeu030554.1, Oeu030521.1, Oeu059923.1, Oeu005039.1, Oeu033893.1, Oeu007038.1, Oeu055884.1, Oeu022991.1, Oeu038103.2, Oeu044159.1,
Oeu050070.1, Oeu025386.2, Oeu047738.1, Oeu041579.1, Oeu019540.1, Oeu027585.1, Oeu026481.1, Oeu064637.1, Oeu004771.1, Oeu017293.2, Oeu002068.1, Oeu061704.1, Oeu032541.1, Oeu012915.1, Oeu015540.1, Oeu001147.3, Oeu051282.1, Oeu006559.1, Oeu028477.1, Oeu057392.2, Oeu026326.1, Oeu021061.1, Oeu000625.2, Oeu062330.1, Oeu033989.1,
Oeu012333.1, Oeu038496.1, Oeu031150.1, Oeu025232.1, Oeu017363.1, Oeu014211.1, Oeu017779.1, Oeu035484.1, Oeu048731.1, Oeu046707.1, Oeu004472.1, Oeu061336.1, Oeu024463.1, Oeu021880.1, Oeu048143.1, Oeu032482.1, Oeu028582.1, Oeu014924.1, Oeu033974.1, Oeu006915.1, Oeu049099.1, Oeu029920.1, Oeu011495.1, Oeu026203.1, Oeu046635.3,
Oeu038667.1, Oeu030639.1, Oeu030531.2, Oeu009712.1, Oeu035498.1, Oeu045070.1, Oeu059661.2, Oeu037112.1, Oeu028728.1, Oeu040618.1, Oeu044479.1, Oeu026579.1, Oeu040316.1, Oeu036774.1, Oeu018051.1, Oeu040304.1, Oeu044237.1, Oeu047112.1, Oeu041457.2, Oeu005930.1, Oeu044409.1, Oeu028725.1, Oeu048161.1, Oeu004119.1, Oeu032661.1,
Oeu004616.2, Oeu024498.1, Oeu015013.2, Oeu037108.1, Oeu017622.1, Oeu064641.1, Oeu058524.1, Oeu039474.1, Oeu029884.1, Oeu021405.1, Oeu001747.1, Oeu030199.1, Oeu060251.1, Oeu046784.1, Oeu028843.1, Oeu060609.1, Oeu051101.2, Oeu048648.1, Oeu028370.1, Oeu010705.1, Oeu024673.1, Oeu064439.1, Oeu002432.1, Oeu036563.1, Oeu004597.1,
Oeu014480.1, Oeu059844.1, Oeu052996.1, Oeu001048.1, Oeu027182.2, Oeu060965.1, Oeu043315.1, Oeu000557.1, Oeu043641.1, Oeu008507.1, Oeu011607.1, Oeu021326.1, Oeu034067.3, Oeu025434.2, Oeu049585.1, Oeu035004.1, Oeu021484.1, Oeu053782.1, Oeu063606.1, Oeu045198.1, Oeu010517.3, Oeu004731.1, Oeu007718.2, Oeu062878.3, Oeu057819.1,
Oeu060568.1, Oeu056288.1, Oeu053876.1, Oeu038174.2, Oeu057393.2, Oeu052046.2, Oeu040836.1, Oeu038105.1, Oeu026968.1, Oeu009946.1, Oeu040403.1, Oeu008771.1, Oeu028605.1, Oeu019712.2, Oeu039484.2, Oeu019901.1, Oeu036340.1, Oeu002998.1, Oeu018694.1, Oeu025207.1, Oeu012330.2, Oeu020668.3, Oeu042235.2, Oeu061171.2, Oeu061335.1,
Oeu018430.1, Oeu060299.1, Oeu051967.1, Oeu045863.1, Oeu049383.1, Oeu018765.1, Oeu034362.1, Oeu000179.1, Oeu009506.1, Oeu022257.1, Oeu040903.1, Oeu015665.1, Oeu032499.2, Oeu029363.1, Oeu043284.1, Oeu008692.1, Oeu033107.2, Oeu024197.1, Oeu009894.1, Oeu042546.1, Oeu041758.1, Oeu001683.1, Oeu023756.1, Oeu027271.2, Oeu037988.1,
Oeu048412.1, Oeu044564.2, Oeu040776.2, Oeu019904.1, Oeu055241.1, Oeu043146.1, Oeu005067.1, Oeu018253.4, Oeu036069.1, Oeu052291.1, Oeu050915.3, Oeu058900.1, Oeu056711.1, Oeu040957.1, Oeu015539.2, Oeu051077.1, Oeu026146.1, Oeu053675.1, Oeu020645.1, Oeu015546.1, Oeu005856.4, Oeu061822.1, Oeu028009.1, Oeu033286.1, Oeu004489.1,
Oeu054907.1, Oeu007588.1, Oeu062679.1, Oeu004325.1, Oeu060599.1, Oeu035926.1, Oeu020974.3, Oeu003933.1, Oeu059749.1, Oeu004727.3, Oeu008081.1, Oeu022241.1, Oeu057091.1, Oeu023678.1, Oeu037753.1, Oeu049290.1, Oeu044947.1, Oeu035819.2, Oeu000807.1, Oeu048729.1, Oeu032475.1, Oeu015185.1, Oeu037864.1, Oeu010898.1, Oeu038993.1,
Oeu051958.1, Oeu017762.1, Oeu022693.2, Oeu025629.1

Solute transport > channels (252):
Oeu000124.2, Oeu000844.1, Oeu001052.1, Oeu001187.1, Oeu001271.1, Oeu001431.1, Oeu001827.1, Oeu001828.1, Oeu001923.1, Oeu002329.1, Oeu002775.1, Oeu003412.1, Oeu003589.1, Oeu003600.1, Oeu003920.2, Oeu003978.1, Oeu004563.2, Oeu004586.1, Oeu005488.1, Oeu005963.1, Oeu006216.1, Oeu007528.1, Oeu007874.1, Oeu008417.1, Oeu008418.2,
Oeu008814.1, Oeu009045.1, Oeu009285.1, Oeu009605.1, Oeu010056.1, Oeu010515.3, Oeu010759.1, Oeu011089.1, Oeu011168.1, Oeu011481.1, Oeu011512.1, Oeu012417.1, Oeu012937.1, Oeu013450.1, Oeu013468.1, Oeu013527.1, Oeu013528.1, Oeu014027.1, Oeu014028.1, Oeu014134.1, Oeu014140.1, Oeu014153.2, Oeu014508.1, Oeu014723.2, Oeu014999.1,
Oeu015208.1, Oeu015224.1, Oeu015552.1, Oeu015659.1, Oeu016055.1, Oeu016185.1, Oeu017177.1, Oeu017254.1, Oeu017257.1, Oeu017490.2, Oeu017491.1, Oeu018026.1, Oeu018030.1, Oeu018111.1, Oeu018133.1, Oeu018170.1, Oeu018554.2, Oeu019050.1, Oeu019082.1, Oeu019564.1, Oeu019783.1, Oeu019786.1, Oeu020545.1, Oeu020562.1, Oeu020563.1,
Oeu020564.1, Oeu020684.1, Oeu020737.2, Oeu020929.2, Oeu020962.1, Oeu020965.1, Oeu020966.1, Oeu020987.1, Oeu021083.3, Oeu021510.1, Oeu021708.1, Oeu021709.1, Oeu022015.3, Oeu022265.1, Oeu022438.1, Oeu022479.1, Oeu022744.1, Oeu022747.1, Oeu022748.1, Oeu022782.2, Oeu023232.1, Oeu023258.1, Oeu023505.1, Oeu023905.1, Oeu024074.1,
Oeu024076.1, Oeu024207.1, Oeu024468.1, Oeu024859.1, Oeu025064.1, Oeu025067.1, Oeu025776.1, Oeu026535.1, Oeu026695.1, Oeu026994.1, Oeu027248.1, Oeu027283.1, Oeu027611.1, Oeu027987.1, Oeu027992.1, Oeu029654.3, Oeu030183.1, Oeu030200.1, Oeu030205.1, Oeu030439.1, Oeu030924.1, Oeu031265.1, Oeu031455.1, Oeu031637.2, Oeu032040.1,
Oeu032500.1, Oeu032606.1, Oeu032883.1, Oeu033244.1, Oeu033842.1, Oeu033994.1, Oeu033996.1, Oeu034155.1, Oeu034371.1, Oeu035369.2, Oeu035479.1, Oeu035513.1, Oeu035514.1, Oeu035896.1, Oeu036199.3, Oeu036557.1, Oeu036674.1, Oeu037131.1, Oeu037132.1, Oeu038073.1, Oeu038387.1, Oeu038437.1, Oeu038459.1, Oeu038735.1, Oeu038800.1,
Oeu038801.1, Oeu038802.2, Oeu039316.1, Oeu039453.1, Oeu039563.1, Oeu039868.1, Oeu040207.1, Oeu040289.1, Oeu040290.1, Oeu040954.1, Oeu041014.1, Oeu041928.1, Oeu041929.1, Oeu041930.1, Oeu042329.1, Oeu042374.1, Oeu042644.1, Oeu043212.1, Oeu043219.1, Oeu043385.1, Oeu043386.1, Oeu043387.1, Oeu043510.1, Oeu043575.1, Oeu043576.1,
Oeu043577.1, Oeu045045.1, Oeu045071.1, Oeu045224.1, Oeu045237.1, Oeu045264.1, Oeu045619.1, Oeu045729.1, Oeu045925.1, Oeu046099.1, Oeu046122.1, Oeu046350.1, Oeu046374.1, Oeu046811.1, Oeu046812.2, Oeu047418.1, Oeu047489.1, Oeu047583.1, Oeu047601.1, Oeu048469.1, Oeu048941.2, Oeu049523.1, Oeu049653.1, Oeu049930.1, Oeu050292.1,
Oeu050293.1, Oeu050892.2, Oeu051100.2, Oeu051142.1, Oeu051166.1, Oeu051198.1, Oeu051456.1, Oeu051457.1, Oeu051566.1, Oeu051576.1, Oeu052203.1, Oeu052229.1, Oeu052375.2, Oeu052388.1, Oeu052474.1, Oeu052954.1, Oeu053139.1, Oeu053677.1, Oeu053877.1, Oeu053988.1, Oeu054245.2, Oeu054274.1, Oeu055044.1, Oeu055436.1, Oeu055438.2,
Oeu055439.1, Oeu055440.1, Oeu055683.1, Oeu055684.1, Oeu056197.1, Oeu056219.1, Oeu058531.1, Oeu058850.1, Oeu059582.1, Oeu059891.1, Oeu060126.1, Oeu060187.1, Oeu060749.1, Oeu061057.1, Oeu061070.1, Oeu061200.2, Oeu061330.1, Oeu061333.1, Oeu061334.1, Oeu061384.2, Oeu061896.1, Oeu062012.2, Oeu062911.1, Oeu063041.1, Oeu063503.1,
Oeu064697.1, Oeu064707.1

Solute transport > porins (16):
Oeu009869.1, Oeu008100.1, Oeu040123.1, Oeu033086.1, Oeu019572.1, Oeu027768.1, Oeu013617.1, Oeu060917.1, Oeu002842.1, Oeu006002.1, Oeu007769.1, Oeu028693.1, Oeu029226.1, Oeu016871.1, Oeu042155.1, Oeu053428.1
